Carbon fixation in photosynthetic organisms in Calothrix sp. PCC 7507
Subsystem of KBase model GCF_000316575.1, a genome-scale metabolic model of Calothrix sp. PCC 7507. It holds 6 reactions and 10 genes.
The model file names no subsystems; reactions are grouped by the subsystem or pathway that their identifiers have in BiGG, VMH, KEGG or MetaCyc, so a group may be only a fragment of its pathway.

- ATP + D-Ribulose5-phosphate <-> ADP + H+ + D-Ribulose 1,5-bisphosphate in the cytosol. ATP:D-ribulose-5-phosphate 1-phosphotransferase (EC 2.7.1.19), encoded by CAL7507_RS13805.
- H2O + CO2 + D-Ribulose 1,5-bisphosphate <-> 2 H+ + 2 3-Phosphoglycerate in the cytosol. 3-phospho-D-glycerate carboxy-lyase (dimerizing; D-ribulose-1,5-bisphosphate-forming) (EC 4.1.1.39), encoded by CAL7507_RS01510 or CAL7507_RS01500.
- Sedoheptulose 1,7-bisphosphate <-> Glycerone-phosphate + D-Erythrose4-phosphate in the cytosol. Sedoheptulose 1,7-bisphosphate D-glyceraldehyde-3-phosphate-lyase (EC 4.1.2.-, 4.1.2.13), encoded by CAL7507_RS01855 or CAL7507_RS25275.
- D-fructose-6-phosphate + Glyceraldehyde3-phosphate <-> D-Xylulose5-phosphate + D-Erythrose4-phosphate in the cytosol. D-Fructose 6-phosphate:D-glyceraldehyde-3-phosphate glycolaldehyde transferase (EC 2.2.1.1), encoded by CAL7507_RS24135 and CAL7507_RS11750 and CAL7507_RS24880.
- H2O + Sedoheptulose 1,7-bisphosphate -> Phosphate + Sedoheptulose7-phosphate in the cytosol. Sedoheptulose 1,7-bisphosphate 1-phosphohydrolase (EC 3.1.3.11, 3.1.3.37), encoded by CAL7507_RS09150.
- Phosphate + D-fructose-6-phosphate -> H2O + Acetylphosphate + D-Erythrose4-phosphate in the cytosol. D-fructose-6-phosphate D-erythrose-4-phosphate-lyase (adding phosphate; acetyl-phosphate-forming) (EC 4.1.2.22), encoded by CAL7507_RS13705.